A KEGG organism pathway
Organism: Thioalkalivibrio nitratireducens (Prokaryotes > Bacteria > other Gammaproteobacteria > Thioalkalivibrio)
The steps and any description are KEGG's general ones. This genome's genes are matched to them by orthology.

Genes
  mutS_[H] (TVNIR_1451): DNA mismatch repair protein MutS [K03555]
  mutL_[H] (TVNIR_2779): DNA mismatch repair protein MutL [K03572]
  uvrD_[H] (TVNIR_3785): ATP-dependent DNA helicase UvrD/PcrA [K03657; EC 5.6.2.4]
  xseA_[H] (TVNIR_3088): Exodeoxyribonuclease VII large subunit [K03601; EC 3.1.11.6]
  TVNIR_3433: exodeoxyribonuclease VII, small subunit - like protein [K03602; EC 3.1.11.6]
  recJ_[H] (TVNIR_2722): Single-stranded-DNA-specific exonuclease RecJ [K07462; EC 3.1.-.-]
  TVNIR_2102: Putative single stranded DNA-binding protein of prophage [K03111]
  ssb_[H] (TVNIR_2545): Single-stranded DNA-binding protein [K03111]
  dnaE_[H] (TVNIR_1893): DNA polymerase III alpha subunit [K02337; EC 2.7.7.7]
  dnaN_[H] (TVNIR_3812): DNA polymerase III beta subunit [K02338; EC 2.7.7.7]
  dnaX_[H] (TVNIR_0809): DNA polymerase III subunits gamma and tau [K02343; EC 2.7.7.7]
  holA_[H] (TVNIR_2522): DNA polymerase III delta subunit [K02340; EC 2.7.7.7]
  holB_[H] (TVNIR_1588): DNA polymerase III delta prime subunit [K02341; EC 2.7.7.7]
  TVNIR_2723: DNA polymerase III epsilon subunit [K02342; EC 2.7.7.7]
  TVNIR_3099: DNA polymerase III epsilon subunit [K02342; EC 2.7.7.7]
  holC_[H] (TVNIR_3203): DNA polymerase III chi subunit [K02339; EC 2.7.7.7]
  ligA_[H] (TVNIR_1421): DNA ligase [K01972; EC 6.5.1.2]
  TVNIR_0042: phage DNA methylase [K06223; EC 2.1.1.72]
  TVNIR_1736: phage DNA methylase [K06223; EC 2.1.1.72]
  TVNIR_2442: D12 class N6 adenine-specific DNA methyltransferase [K06223; EC 2.1.1.72]

Name of this pathway: Mismatch repair - Thioalkalivibrio nitratireducens
KEGG pathway tni03430
Class: Genetic Information Processing > Replication and repair
